Guanine degradation in Pseudomonas mucidolens

Class: Purine metabolism. Proteins placed by automatic annotation (unreviewed entries).

Sub-pathway: xanthine from guanine
Step 1 of 1: guanine deaminase (EC 3.5.4.3). Genes: SAMN05216202_2978 (A0A1H2N5C2)
  guanine + H2O + H(+) = xanthine + NH4(+) [RHEA:14665]
